A KEGG organism pathway
Organism: Paenilisteria weihenstephanensis (Prokaryotes > Bacteria > Bacilli > Paenilisteria)
The steps and any description are KEGG's general ones. This genome's genes are matched to them by orthology.

Reactions:
- Malonyl-CoA + Acyl-carrier protein => Malonyl-[acyl-carrier protein]. Malonyl-CoA + Acyl-carrier protein <=> CoA + Malonyl-[acyl-carrier protein] (R01626, EC 2.3.1.39). Catalysed by [acyl-carrier-protein] S-malonyltransferase: UE46_07570.
- Apo-[acyl-carrier protein] => Acyl-carrier protein. CoA + Apo-[acyl-carrier protein] <=> Adenosine 3',5'-bisphosphate + Acyl-carrier protein (R01625, EC 2.7.8.7). Catalysed by holo-[acyl-carrier protein] synthase: UE46_04925.

Other genes on the map:
- UE46_07580: acyl carrier protein [K02078]

The pathway described above: Mycolic acid biosynthesis - Paenilisteria weihenstephanensis
KEGG pathway lwi00074
Class: Metabolism > Lipid metabolism
